Organism: Chondrinema litorale WSW3-B12, genome GCF_026250525.1 (Bacteroidota); 32 of 33 orthologous groups of one pathway present.

- RplA, Ribosomal protein L1 (COG0081): OQ292_RS06200 (WP_284685188.1, 232 aa)
- RplB, Ribosomal protein L2 (COG0090): OQ292_RS12980 (WP_284682562.1, 275 aa)
- RplC, Ribosomal protein L3 (COG0087): OQ292_RS12965 (WP_284682559.1, 207 aa)
- RplD, Ribosomal protein L4 (COG0088): OQ292_RS12970 (WP_284682560.1, 206 aa)
- RplE, Ribosomal protein L5 (COG0094): OQ292_RS10970 (WP_284682171.1, 184 aa)
- RplF, Ribosomal protein L6P/L9E (COG0097): OQ292_RS10985 (WP_284682174.1, 183 aa)
- RplI, Ribosomal protein L9 (COG0359): OQ292_RS18160 (WP_284683564.1, 147 aa)
- RplJ, Ribosomal protein L10 (COG0244): OQ292_RS06195 (WP_284685187.1, 178 aa)
- RplK, Ribosomal protein L11 (COG0080): OQ292_RS06205 (WP_284685189.1, 147 aa)
- RplL, Ribosomal protein L7/L12 (COG0222): OQ292_RS06190 (WP_284685186.1, 123 aa), OQ292_RS26845 (WP_284687176.1, 849 aa)
- RplM, Ribosomal protein L13 (COG0102): OQ292_RS06830 (WP_284685305.1, 148 aa)
- RplN, Ribosomal protein L14 (COG0093): OQ292_RS10960 (WP_284682169.1, 122 aa)
- RplO, Ribosomal protein L15 (COG0200): OQ292_RS11005 (WP_284682178.1, 148 aa)
- RplP, Ribosomal protein L16/L10AE (COG0197): OQ292_RS10945 (WP_284682167.1, 139 aa)
- RplQ, Ribosomal protein L17 (COG0203): OQ292_RS11050 (WP_284682187.1, 191 aa)
- RplR, Ribosomal protein L18 (COG0256): OQ292_RS10990 (WP_284682175.1, 117 aa)
- RplS, Ribosomal protein L19 (COG0335): OQ292_RS12895 (WP_284682546.1, 118 aa)
- RplT, Ribosomal protein L20 (COG0292): OQ292_RS18745 (WP_284683678.1, 114 aa)
- RplU, Ribosomal protein L21 (COG0261): OQ292_RS04070 (WP_284684772.1, 103 aa)
- RplV, Ribosomal protein L22 (COG0091): OQ292_RS12990 (WP_284682564.1, 133 aa)
- RplW, Ribosomal protein L23 (COG0089): OQ292_RS12975 (WP_284682561.1, 95 aa)
- RplX, Ribosomal protein L24 (COG0198): OQ292_RS10965 (WP_284682170.1, 113 aa)
- RplY, Ribosomal protein L25 (general stress protein Ctc) (COG1825): OQ292_RS15110 (WP_284682978.1, 191 aa)
- RpmA, Ribosomal protein L27 (COG0211): OQ292_RS04065 (WP_284684771.1, 89 aa)
- RpmB, Ribosomal protein L28 (COG0227): OQ292_RS17780 (WP_284683489.1, 79 aa)
- RpmD, Ribosomal protein L30/L7E (COG1841): OQ292_RS11000 (WP_284682177.1, 59 aa)
- RpmE, Ribosomal protein L31 (COG0254): OQ292_RS07200 (WP_284685377.1, 81 aa)
- RpmF, Ribosomal protein L32 (COG0333): OQ292_RS17980 (WP_284683528.1, 64 aa)
- RpmG, Ribosomal protein L33 (COG0267): OQ292_RS17785 (WP_284683490.1, 60 aa)
- RpmH, Ribosomal protein L34 (COG0230): OQ292_RS11190 (WP_284682215.1, 51 aa)
- RpmI, Ribosomal protein L35 (COG0291): OQ292_RS18750 (WP_284683679.1, 64 aa)
- RpmJ, Ribosomal protein L36 (COG0257): OQ292_RS11025 (WP_284682182.1, 38 aa)
Not found in this genome: RpmC (COG0255)

Pathway or system: Ribosome 50S subunit.
